EMBL GEMs Ferrimonas balearica DSM 9799: Aromatic Compounds Degradation, B Ketoadipate pathway
Organism: Ferrimonas balearica DSM 9799
5 reactions and 1 gene.
The model file names no subsystems; reactions are grouped by the subsystem or pathway that their identifiers have in BiGG, VMH, KEGG or MetaCyc, so a group may be only a fragment of its pathway.

reaction | equation | compartment | EC | gene rule | PMID
PCADYOX: Protocatechuate 3 4 dioxygenase | O2 + 3,4-Dihydroxybenzoate => 2 H+ + Cis,cis-Butadiene-1,2,4-tricarboxylate | cytosol | 1.13.11.3 | - | -
MUCCY_kt: MUCCY kt | H+ + Cis,cis-Butadiene-1,2,4-tricarboxylate => 4-Carboxymuconolactone | cytosol | 5.5.1.2 | - | -
4CMLCL_kt: 4CMLCL kt | H+ + 4-Carboxymuconolactone => CO2 + 5-Oxo-4,5-dihydrofuran-2-acetate | cytosol | 4.1.1.44 | - | -
OXOAEL: 3-oxoadipate enol-lactone hydrolase | H2O + 5-Oxo-4,5-dihydrofuran-2-acetate => H+ + 3-Oxoadipate | cytosol | 3.1.1.24 | FBAL_RS10960 [WP_013345670_1] | -
3OADPCOAT: 3-oxoadipate CoA-transferase | Succinyl-CoA + 3-Oxoadipate => 3-Oxoadipyl-CoA + Succinate | cytosol | 2.8.3.6 | - | -